MapMan bin: Coenzyme metabolism > tetrahydrofolate synthesis > folyl-polyglutamate synthetase
Species: Ostreococcus lucimarinus
Database: MapMan bin assignment (Mercator4 X4, Ensembl Plants 39)
Identifier: 7.5.6
Parent bin: Coenzyme metabolism > tetrahydrofolate synthesis

Genes assigned to this bin (1):
- OSTLU_16744 (predicted protein)
